Cysteine Metabolism in Marivita geojedonensis DPG 138
Subsystem of EMBL GEMs Marivita geojedonensis DPG 138, a genome-scale metabolic model of Marivita geojedonensis DPG 138. It holds 12 reactions and 18 genes.
The model file names no subsystems; reactions are grouped by the subsystem or pathway that their identifiers have in BiGG, VMH, KEGG or MetaCyc, so a group may be only a fragment of its pathway.

- Cys-Gly + H2O → L-Cysteine + Glycine in the cytosol. Alanyl aminopeptidase (cys-gly) (EC 3.4.13.18), encoded by WP_085636406.1 or WP_085636704.1 or WP_085641260.1.
- O-Acetyl-L-serine + Reduced thioredoxin + Thiosulfate ⇌ Acetate + L-Cysteine + H+ + Sulfite + Oxidized thioredoxin in the cytosol. Cysteine synthase  Thiosulfate (EC 2.5.1.47, 2.5.1.49, 4.2.99.8), encoded by WP_085635277.1.
- L-Cysteine + H2O → Hydrogen sulfide + Ammonium + Pyruvate in the cytosol. Cysteine Desulfhydrase (EC 4.4.1.8), encoded by WP_085640972.1 or WP_085641172.1.
- O-Acetyl-L-serine + Hydrogen sulfide → Acetate + L-Cysteine + H+ in the cytosol. Cysteine synthase (EC 2.5.1.65), encoded by WP_085635277.1 or WP_085635702.1 or WP_085636458.1.
- O-Acetyl-L-serine + Hydrogen sulfide → Acetate + L-Cysteine in the cytosol. Cysteine synthase (EC 2.5.1.47, 2.5.1.65), encoded by WP_085635277.1.
- ATP + GTP + H2O + Sulfate → Adenosine 5'-phosphosulfate + GDP + Phosphate + Diphosphate in the cytosol. Sulfate adenyltransferase (EC 2.7.7.4), encoded by WP_085641693.1.
- Adenosine 5'-phosphosulfate + ATP → ADP + H+ + 3'-Phosphoadenylyl sulfate in the cytosol. Adenylyl-sulfate kinase (EC 2.7.1.25), encoded by WP_085641572.1.
- 3'-Phosphoadenylyl sulfate + Reduced thioredoxin → 2 H+ + Adenosine 3',5'-bisphosphate + Sulfite + Oxidized thioredoxin in the cytosol. Phosphoadenylyl-sulfate reductase (thioredoxin) (EC 1.8.4.8), encoded by WP_085635814.1 or WP_085638169.1 or WP_085640393.1.
- H2O + Adenosine 3',5'-bisphosphate → AMP + Phosphate in the cytosol. 3',5'-bisphosphate nucleotidase (EC 3.1.3.7), encoded by WP_085634939.1 or WP_085635243.1 or WP_085637454.1.
- Glutaredoxin (reduced) + 3'-Phosphoadenylyl sulfate → Glutaredoxin (oxidized) + 2 H+ + Adenosine 3',5'-bisphosphate + Sulfite in the cytosol. Phosphoadenylyl-sulfate reductase (glutaredoxin) (EC 1.8.4.8), encoded by WP_085638202.1.
- Acetyl-CoA + L-Serine ⇌ O-Acetyl-L-serine + CoA in the cytosol. Serine O-acetyltransferase (EC 2.3.1.30), encoded by WP_085635739.1.
- O-Acetyl-L-serine + Thiosulfate → Acetate + S-Sulfo-L-cysteine in the cytosol. O-acetyl-L-serine sulfhydrylase (EC 2.5.1.47), encoded by WP_085635277.1.

Genes: WP_085641572.1, WP_085635277.1, WP_085636406.1, WP_085636704.1, WP_085641260.1, WP_085634939.1, WP_085635243.1, WP_085637454.1, WP_085640972.1, WP_085641172.1, WP_085635702.1, WP_085636458.1, WP_085635814.1, WP_085638169.1, WP_085640393.1, WP_085638202.1, WP_085641693.1, WP_085635739.1